One subsystem of EMBL GEMs Aneurinibacillus thermoaerophilus L 420 91, a genome-scale metabolic model of Aneurinibacillus thermoaerophilus L 420 91: 8 reactions and 9 genes.
The model file names no subsystems; reactions are grouped by the subsystem or pathway that their identifiers have in BiGG, VMH, KEGG or MetaCyc, so a group may be only a fragment of its pathway.

reaction | equation | compartment | EC | gene rule | PMID
Glucose 6-phosphate dehydrogenase | D-Glucose 6-phosphate + Nicotinamide adenine dinucleotide phosphate <=> 6-phospho-D-glucono-1,5-lactone + H+ + Nicotinamide adenine dinucleotide phosphate - reduced | cytosol | 1.1.1.49 | WP_091260631.1 | -
Glucose 6 phosphate isomerase | D-Glucose 6-phosphate <=> Beta D glucose 6 phosphate | cytosol | 5.3.1.9 | K3F53_RS06380 | -
Phosphogluconate dehydrogenase | 6-Phospho-D-gluconate + Nicotinamide adenine dinucleotide phosphate => CO2 + Nicotinamide adenine dinucleotide phosphate - reduced + D-Ribulose 5-phosphate | cytosol | 1.1.1.44 | WP_057898811.1 | -
Ribulose 5-phosphate 3-epimerase | D-Ribulose 5-phosphate <=> D-Xylulose 5-phosphate | cytosol | 5.1.3.1 | rpe | -
Transketolase | Alpha-D-Ribose 5-phosphate + D-Xylulose 5-phosphate <=> Glyceraldehyde 3-phosphate + Sedoheptulose 7-phosphate | cytosol | 2.2.1.1 | tkt or (K3F53_RS16845 and K3F53_RS16850) | -
Transaldolase | Glyceraldehyde 3-phosphate + Sedoheptulose 7-phosphate <=> D-Erythrose 4-phosphate + D-Fructose 6-phosphate | cytosol | 2.2.1.2 | fsa | -
Transketolase | D-Erythrose 4-phosphate + D-Xylulose 5-phosphate <=> D-Fructose 6-phosphate + Glyceraldehyde 3-phosphate | cytosol | 2.2.1.1 | tkt or (K3F53_RS16845 and K3F53_RS16850) | -
Ribose-5-phosphate isomerase | Alpha-D-Ribose 5-phosphate <=> D-Ribulose 5-phosphate | cytosol | 5.3.1.6 | rpiB | -

Genes: WP_091260631.1, K3F53_RS06380, WP_057898811.1, rpe, rpiB, fsa, tkt, K3F53_RS16845, K3F53_RS16850

Subsystem: Pentose phosphate pathway